MapMan bin: transport > metabolite transporters at the envelope membrane
Species: Physcomitrium patens
Database: MapMan bin assignment (MapMan 3, cosmoss V1.6)
Identifier: 34.8
Parent bin: transport

Genes assigned to this bin (69):
Pp1s22_92V6.1 Pp1s269_11V6.5 Pp1s145_170V6.1 Pp1s450_22V6.1 Pp1s269_11V6.6 Pp1s22_276V6.2 Pp1s434_9V6.5 Pp1s61_194V6.1 Pp1s379_16V6.1 Pp1s190_76V6.1 Pp1s269_11V6.7 Pp1s143_174V6.1 Pp1s60_175V6.2 Pp1s270_50V6.1 Pp1s434_9V6.4 Pp1s9_113V6.1 Pp1s241_24V6.1 Pp1s1_315V6.1 Pp1s153_66V6.2 Pp1s17_363V6.1 Pp1s18_317V6.1 Pp1s152_153V6.1 Pp1s434_8V6.1 Pp1s18_72V6.1 Pp1s8_109V6.1
Pp1s10_130V6.1 Pp1s434_9V6.1 Pp1s268_82V6.1 Pp1s269_10V6.1 Pp1s268_86V6.1 Pp1s153_66V6.1 Pp1s49_283V6.2 Pp1s346_26V6.1 Pp1s6_175V6.1 Pp1s69_29V6.1 Pp1s152_153V6.3 Pp1s60_175V6.3 Pp1s169_68V6.1 Pp1s434_8V6.3 Pp1s434_14V6.1 Pp1s242_64V6.1 Pp1s37_111V6.1 Pp1s269_11V6.1 Pp1s60_175V6.1 Pp1s152_153V6.2 Pp1s28_178V6.1 Pp1s98_43V6.1 Pp1s215_95V6.1 Pp1s204_121V6.1 Pp1s70_177V6.1
Pp1s450_17V6.1 Pp1s80_12V6.1 Pp1s152_53V6.1 Pp1s49_283V6.1 Pp1s1_802V6.1 Pp1s269_10V6.2 Pp1s98_43V6.2 Pp1s434_9V6.3 Pp1s434_8V6.2 Pp1s134_177V6.1 Pp1s311_74V6.1 Pp1s7_47V6.1 Pp1s269_11V6.8 Pp1s49_283V6.3 Pp1s269_11V6.4 Pp1s269_11V6.2 Pp1s434_9V6.2 Pp1s14_134V6.1 Pp1s269_11V6.3
